One subsystem of 2766967.3 (emmamglass/ProbioticsAndWomensHealth), a genome-scale metabolic model of Eikenella glucosivorans: 5 reactions and 7 genes.
The model file names no subsystems; reactions are grouped by the subsystem or pathway that their identifiers have in BiGG, VMH, KEGG or MetaCyc, so a group may be only a fragment of its pathway.
Gene identifiers with a prefix, such as pstg:E8M01_31325, appear to be sequence matches in KEGG and can belong to other species.

1. 3-Hydroxypropionyl-CoA hydro-lyase, EC 4.2.1.116, 4.2.1.17
   3-Hydroxypropanoyl-CoA ⇌ Acrylyl-CoA + H2O  (cytosol)
   Genes: pstg:E8M01_31325 or dex:HWD60_13890

2. Propanoyl-Coa:(Acceptor) 2,3-Oxidoreductase, EC 1.3.99.3
   FADH2 + Acrylyl-CoA → Propionyl-CoA + FAD  (cytosol)
   Genes: nha:Nham_0782

3. L-Aspartate 1-Carboxy-Lyase (Beta-Alanine-Forming), EC 4.1.1.11, 4.1.1.15
   L-Aspartate + H+ → beta-Alanine + CO2  (cytosol)
   Genes: ecor:SAMEA4412678_1027

4. Pantoate:Beta-Alanine Ligase (Amp-Forming), EC 6.3.2.1
   Pantoate + ATP + beta-Alanine → PAN + PPi + AMP + 2 H+  (cytosol)
   Genes: ecor:SAMEA4412678_1947

5. 3-aminopropanal:NAD+ oxidoreductase, EC 1.2.1.-, 1.2.1.19, 1.2.1.3
   3-Aminopropanal + H2O + NAD ⇌ NADH + 2 H+ + beta-Alanine  (cytosol)
   Genes: arb:A9P82_04085 or ecor:SAMEA4412678_1070

Genes: pstg:E8M01_31325, dex:HWD60_13890, ecor:SAMEA4412678_1027, nha:Nham_0782, ecor:SAMEA4412678_1947, arb:A9P82_04085, ecor:SAMEA4412678_1070

Subsystem: beta-Alanine metabolism